AGORA2 Photorhabdus luminescens BA1: Nucleotide interconversion
Organism: Photorhabdus luminescens BA1
62 reactions and 38 genes.
Reactions are grouped by the subsystem they have in other AGORA2 strains.

reaction | equation | compartment | EC | gene rule | PMID
2,3-Cyclic UMP 3-nucleotidohydrolase | 2,3-cyclic UMP(1-) + H2O → 3-UMP(2-) + H+ | cytoplasm | 3.1.4.16 | BA1DRAFT_RS09825 | -
2,3-Cyclic CMP 3-nucleotidohydrolase | 2,3-Cyclic CMP + H2O → 3-cmp + H+ | cytoplasm | 3.1.4.16 | BA1DRAFT_RS09825 | -
2,3-Cyclic AMP 3-nucleotidohydrolase | 2,3-Cyclic AMP + H2O → 3-AMP(2-) + H+ | cytoplasm | 3.1.4.16 | BA1DRAFT_RS09825 | -
2,3-Cyclic GMP 3-nucleotidohydrolase | 2,3-Cyclic GMP + H2O → 3-GMP + H+ | cytoplasm | 3.1.4.16 | BA1DRAFT_RS09825 | -
Adenylate Kinase | AMP + ATP ⇌ 2 ADP | cytoplasm | 2.7.4.3 | BA1DRAFT_RS00320 | -
adenylate kinase (Inorganic triphosphate) | AMP + triphosphate(5-) ⇌ ADP + Diphosphate | cytoplasm | 2.7.4.3 | BA1DRAFT_RS00320 | -
Adenylate Cyclase | ATP → 3,5-cyclic AMP(1-) + Diphosphate | cytoplasm | 4.6.1.1 | BA1DRAFT_RS20210 or BA1DRAFT_RS09610 or BA1DRAFT_RS20210 or BA1DRAFT_RS09610 | -
ADPribose Diphosphatase | ADPribose + H2O → AMP + 2 H+ + alpha-D-Ribose 5-phosphate | cytoplasm | 3.6.1.13 | BA1DRAFT_RS09690 | -
Adenylosuccinate Synthase | L-aspartate + GTP + IMP → N6-(1,2-Dicarboxyethyl)-AMP + GDP + 2 H+ + phosphate | cytoplasm | 6.3.4.4 | BA1DRAFT_RS04745 or BA1DRAFT_RS17210 | -
Ap4A hydrolase | P(1),P(4)-bis(5-adenosyl) tetraphosphate(4-) + H2O → 2 ADP + 2 H+ | cytoplasm | 3.6.1.41 | BA1DRAFT_RS05815 | -
3, 5-Bisphosphate Nucleotidase | H2O + adenosine 3,5-bismonophosphate(4-) → AMP + phosphate | cytoplasm | 3.1.3.7, 3.1.3.97 | BA1DRAFT_RS04655 | -
ATPcytidine 5-Phosphotransferase | ATP + Cytidine → ADP + CMP + H+ | cytoplasm | 2.7.1.213, 2.7.1.48 | BA1DRAFT_RS08460 | -
cytidine kinase (GTP) | Cytidine + GTP → CMP + GDP + H+ | cytoplasm | 2.7.1.213, 2.7.1.48 | BA1DRAFT_RS08460 | -
Cytidylate Kinase (CMP) | ATP + CMP ⇌ ADP + CDP | cytoplasm | 2.7.4.14, 2.7.4.25 | BA1DRAFT_RS16185 | -
Nucleoside-Diphosphate Kinase (ATP:CDP) | ATP + CDP ⇌ ADP + CTP | cytoplasm | 2.7.4.6 | BA1DRAFT_RS17085 | -
dCTP deaminase | CTP + H2O + H+ → Ammonium + UTP | cytoplasm | 3.5.4.13 | BA1DRAFT_RS08465 | -
CTP Synthase (NH3) | ATP + Ammonium + UTP → ADP + CTP + 2 H+ + phosphate | cytoplasm | 6.3.4.2 | BA1DRAFT_RS14600 | -
ribonucleoside-triphosphate reductase (CTP) | CTP + Reduced thioredoxin → dCTP + H2O + Oxidized thioredoxin | cytoplasm | 1.17.4.2 | BA1DRAFT_RS04365 | -
dCTP deaminase | dCTP + H2O + H+ → dUTP + Ammonium | cytoplasm | 3.5.4.13 | BA1DRAFT_RS08465 | -
Nucleoside-Diphosphate Kinase (ATP:dUDP) | ATP + dUDP ⇌ ADP + dUTP | cytoplasm | 2.7.4.6 | BA1DRAFT_RS17085 | -
Nucleoside-Diphosphate Kinase (ATP:dCDP) | ATP + dCDP ⇌ ADP + dCTP | cytoplasm | 2.7.4.6 | BA1DRAFT_RS17085 | -
UTPcytidine 5-phosphotransferase | Cytidine + UTP → CMP + H+ + UDP | cytoplasm | 2.7.1.48 | BA1DRAFT_RS08460 | -
Nucleoside-Diphosphate Kinase (ATP:UDP) | ATP + UDP ⇌ ADP + UTP | cytoplasm | 2.7.4.6 | BA1DRAFT_RS17085 | -
ribonucleoside-triphosphate reductase (UTP) | Reduced thioredoxin + UTP → dUTP + H2O + Oxidized thioredoxin | cytoplasm | 1.17.4.2 | BA1DRAFT_RS04365 | -
Ribonucleoside-Diphosphate Reductase (CDP) | CDP + Reduced thioredoxin → dCDP + H2O + Oxidized thioredoxin | cytoplasm | 1.17.4.1 | BA1DRAFT_RS15930 or (BA1DRAFT_RS05165 and BA1DRAFT_RS05175 and BA1DRAFT_RS05170) or BA1DRAFT_RS15925 | -
Cytidylate Kinase (dCMP) | ATP + dCMP ⇌ ADP + dCDP | cytoplasm | 2.7.4.13, 2.7.4.14, 2.7.4.25 | BA1DRAFT_RS16185 | -
Deoxyguanylate Kinase (dGMP:ATP) | ATP + dGMP ⇌ ADP + dGDP | cytoplasm | 2.7.4.12, 2.7.4.13, 2.7.4.8 | BA1DRAFT_RS09855 | -
Nucleoside-Diphosphate Kinase (ATP:dGDP) | ATP + dGDP ⇌ ADP + dGTP | cytoplasm | 2.7.4.6 | BA1DRAFT_RS17085 | -
Deoxyuridine Kinase (ATP:Deoxyuridine) | ATP + Deoxyuridine → ADP + dUMP + H+ | cytoplasm | 2.7.1.145, 2.7.1.21 | BA1DRAFT_RS06225 | -
Thymidylate Synthase | dUMP + 5,10-Methylenetetrahydrofolate → 7,8-Dihydrofolate + dTMP | cytoplasm | 2.1.1.45 | BA1DRAFT_RS05720 | -
DTMP Kinase | ATP + dTMP → ADP + dTDP | cytoplasm | 2.7.4.12, 2.7.4.13, 2.7.4.9 | BA1DRAFT_RS14515 or BA1DRAFT_RS18555 | -
Nucleoside-Diphosphate Kinase (ATP:dTDP) | ATP + dTDP ⇌ ADP + dTTP | cytoplasm | 2.7.4.6 | BA1DRAFT_RS17085 | -
guanosine-5-triphosphate,3-diphosphate diphosphatase | Guanosine 3-diphosphate 5-triphosphate + H2O → H+ + phosphate + Guanosine 3,5-bis(diphosphate) | cytoplasm | 3.6.1.40 | BA1DRAFT_RS12630 | -
guanosine-3,5-bis(diphosphate) 3-diphosphatase | H2O + Guanosine 3,5-bis(diphosphate) → GDP + Diphosphate | cytoplasm | 3.1.7.2 | BA1DRAFT_RS09865 or BA1DRAFT_RS17925 | -
IMP Dehydrogenase | H2O + IMP + NAD+ → H+ + NADH + Xanthosine 5-phosphate | cytoplasm | 1.1.1.205 | BA1DRAFT_RS12920 | -
GMP Synthase | ATP + L-glutamine + H2O + Xanthosine 5-phosphate → AMP + L-glutamate + GMP + 2 H+ + Diphosphate | cytoplasm | 6.3.5.2 | - | -
Guanylate Kinase (GMP:ATP) | ATP + GMP ⇌ ADP + GDP | cytoplasm | 2.7.4.8 | BA1DRAFT_RS09855 | -
guanylate kinase (GMPdATP) | dATP + GMP ⇌ dADP + GDP | cytoplasm | 2.7.4.8 | BA1DRAFT_RS09855 | -
Nucleoside-Diphosphate Kinase (ATP:dADP) | ATP + dADP ⇌ ADP + dATP | cytoplasm | 2.7.4.6 | BA1DRAFT_RS17085 | -
ATP:AMP Phosphotransferase Ec:2.7.4.11 | ATP + dAMP(2-) ⇌ ADP + dADP | cytoplasm | 2.7.4.11 | BA1DRAFT_RS00320 | -
5-Nucleotidase (GMP) | GMP + H2O → Guanosine + phosphate | cytoplasm | 3.1.3.5 | BA1DRAFT_RS00355 or BA1DRAFT_RS08510 | -
Guanosine ribohydrolase | Guanosine + H2O → Guanine + D-ribose | cytoplasm | 3.2.2.1 | BA1DRAFT_RS17640 | -
guanosine kinase | ATP + Guanosine → ADP + GMP + H+ | cytoplasm | 2.7.1.73 | BA1DRAFT_RS00335 | -
5-Nucleotidase (XMP) | H2O + Xanthosine 5-phosphate → phosphate + xanthosine | cytoplasm | 3.1.3.5 | BA1DRAFT_RS08510 or BA1DRAFT_RS00355 | -
Xanthosine hydrolase | H2O + xanthosine → D-ribose + Xanthine | cytoplasm | 3.2.2.8 | BA1DRAFT_RS17640 | -
Inosine hydrolase | H2O + Inosine → Hypoxanthine + D-ribose | cytoplasm | 3.2.2.8 | BA1DRAFT_RS17640 | -
Nucleoside-Diphosphate Kinase (ATP:GDP) | ATP + GDP ⇌ ADP + GTP | cytoplasm | 2.7.4.6 | BA1DRAFT_RS17085 | -
5-Nucleotidase (dAMP) | dAMP(2-) + H2O → 2-deoxyadenosine + phosphate | cytoplasm | 3.1.3.5, 3.1.3.89 | BA1DRAFT_RS08510 or BA1DRAFT_RS00355 | -
Deoxyadenosine Deaminase | 2-deoxyadenosine + H2O + H+ → Deoxyinosine + Ammonium | cytoplasm | 3.5.4.4 | BA1DRAFT_RS17645 or BA1DRAFT_RS03775 | -
5-Nucleotidase (AMP) | AMP + H2O → Adenosine + phosphate | cytoplasm | 3.1.3.5 | BA1DRAFT_RS00355 or BA1DRAFT_RS08510 | -
5-Nucleotidase (dGMP) | dGMP + H2O → Deoxyguanosine + phosphate | cytoplasm | 3.1.3.5, 3.1.3.89 | BA1DRAFT_RS08510 or BA1DRAFT_RS00355 | -
Ribonucleoside-Diphosphate Reductase (ADP) | ADP + Reduced thioredoxin → dADP + H2O + Oxidized thioredoxin | cytoplasm | 1.17.4.1 | BA1DRAFT_RS15930 or (BA1DRAFT_RS05175 and BA1DRAFT_RS05165 and BA1DRAFT_RS05170) or BA1DRAFT_RS15925 | -
Ribonucleoside-Diphosphate Reductase (GDP) | GDP + Reduced thioredoxin → dGDP + H2O + Oxidized thioredoxin | cytoplasm | 1.17.4.1 | BA1DRAFT_RS15930 or (BA1DRAFT_RS05170 and BA1DRAFT_RS05165 and BA1DRAFT_RS05175) or BA1DRAFT_RS15925 | -
Ribonucleoside-Diphosphate Reductase (UDP) | Reduced thioredoxin + UDP → dUDP + H2O + Oxidized thioredoxin | cytoplasm | 1.17.4.1 | BA1DRAFT_RS15930 or (BA1DRAFT_RS05165 and BA1DRAFT_RS05175 and BA1DRAFT_RS05170) or BA1DRAFT_RS15925 | -
ribonucleoside-triphosphate reductase (ATP) | ATP + Reduced thioredoxin → dATP + H2O + Oxidized thioredoxin | cytoplasm | 1.17.4.2 | BA1DRAFT_RS04365 | -
ribonucleoside-triphosphate reductase (GTP) | GTP + Reduced thioredoxin → dGTP + H2O + Oxidized thioredoxin | cytoplasm | 1.17.4.2 | BA1DRAFT_RS04365 | -
Sulfate Adenylyltransferase | ATP + H+ + sulfate → 5-adenylyl sulfate(2-) + Diphosphate | cytoplasm | 2.7.7.4 | BA1DRAFT_RS08785 or BA1DRAFT_RS08780 | -
Adenylyl-Sulfate Kinase | 5-adenylyl sulfate(2-) + ATP → ADP + H+ + Phosphoadenosine phosphosulfate | cytoplasm | 2.7.1.25 | BA1DRAFT_RS08775 | -
Thymidine Kinase (ATP:Thymidine) | ATP + Thymidine → ADP + dTMP + H+ | cytoplasm | 2.7.1.145, 2.7.1.21 | BA1DRAFT_RS06225 | -
UMP Kinase | ATP + UMP ⇌ ADP + UDP | cytoplasm | 2.7.4.14, 2.7.4.22, 2.7.4.4 | - | -
ITPcytidine 5-phosphotransferase | Cytidine + ITP(3-) → CMP + H+ + IDP(3-) | cytoplasm | 2.7.4.14 | BA1DRAFT_RS16185 | -
Nucleoside-Diphosphate Kinase (ATP:IDP) | ATP + IDP(3-) ⇌ ADP + ITP(3-) | cytoplasm | 2.7.4.6 | BA1DRAFT_RS17085 | -

Genes: BA1DRAFT_RS09825, BA1DRAFT_RS00320, BA1DRAFT_RS20210, BA1DRAFT_RS09610, BA1DRAFT_RS09690, BA1DRAFT_RS08775, BA1DRAFT_RS04745, BA1DRAFT_RS17210, BA1DRAFT_RS05815, BA1DRAFT_RS04655, BA1DRAFT_RS14600, BA1DRAFT_RS08460, BA1DRAFT_RS16185, BA1DRAFT_RS17645, BA1DRAFT_RS03775, BA1DRAFT_RS08465, BA1DRAFT_RS09855, BA1DRAFT_RS14515, BA1DRAFT_RS18555, BA1DRAFT_RS06225, BA1DRAFT_RS17640, BA1DRAFT_RS00335, BA1DRAFT_RS12630, BA1DRAFT_RS12920, BA1DRAFT_RS17085, BA1DRAFT_RS08510, BA1DRAFT_RS00355, BA1DRAFT_RS09865, BA1DRAFT_RS17925, BA1DRAFT_RS15930, BA1DRAFT_RS05175, BA1DRAFT_RS05165, BA1DRAFT_RS05170, BA1DRAFT_RS15925, BA1DRAFT_RS04365, BA1DRAFT_RS08785, BA1DRAFT_RS08780, BA1DRAFT_RS05720